Folate biosynthesis - Oceaniradius stylonematis
KEGG pathway ost00790
Organism: Oceaniradius stylonematis (Prokaryotes > Bacteria > Alphaproteobacteria > Oceaniradius)
Projected from a reference pathway through KEGG orthologs, so not all of it need apply to this organism.
Class: Metabolism > Metabolism of cofactors and vitamins

Molybdenum cofactor biosynthesis, GTP => molybdenum cofactor (module M00880, complete in this genome):
1) GTP => (8S)-3',8-Cyclo-7,8-dihydroguanosine 5'-triphosphate. GTP + S-Adenosyl-L-methionine + Reduced acceptor <=> (8S)-3',8-Cyclo-7,8-dihydroguanosine 5'-triphosphate + 5'-Deoxyadenosine + L-Methionine + Acceptor (R09394, EC 4.1.99.22). Catalysed by GTP 3',8-cyclase: moaA (ABWH87_09640).
2) (8S)-3',8-Cyclo-7,8-dihydroguanosine 5'-triphosphate => Precursor Z. (8S)-3',8-Cyclo-7,8-dihydroguanosine 5'-triphosphate + H2O <=> Precursor Z + Diphosphate (R11372, EC 4.6.1.17). Catalysed by cyclic pyranopterin monophosphate synthase: moaC (ABWH87_08945).
3) Precursor Z => Molybdopterin. Precursor Z + 2 Thiocarboxy-[sulfur-carrier protein] <=> Molybdopterin + 2 Sulfur-carrier protein (R09395, EC 2.8.1.12). Catalysed by molybdopterin synthase catalytic subunit: ABWH87_05235.
4) Molybdopterin => Adenylated molybdopterin. ATP + Molybdopterin <=> Diphosphate + Adenylated molybdopterin (R09726, EC 2.7.7.75). Catalysed by molybdopterin adenylyltransferase: moaB (ABWH87_03390).
5) Adenylated molybdopterin => Molybdoenzyme molybdenum cofactor. Adenylated molybdopterin + Molybdate <=> Molybdoenzyme molybdenum cofactor + AMP + H2O (R09735, EC 2.10.1.1). Catalysed by molybdopterin molybdotransferase: glp (ABWH87_08950), glp (ABWH87_09695).

Tetrahydrofolate biosynthesis, GTP => THF (module M00126, partly present):
1) GTP => Formamidopyrimidine nucleoside triphosphate. GTP + H2O <=> Formamidopyrimidine nucleoside triphosphate (R00428, EC 3.5.4.16). Catalysed by GTP cyclohydrolase IA: folE (ABWH87_07720).
2) Formamidopyrimidine nucleoside triphosphate => 2,5-Diaminopyrimidine nucleoside triphosphate. Formamidopyrimidine nucleoside triphosphate + H2O <=> 2,5-Diaminopyrimidine nucleoside triphosphate + Formate (R05046, EC 3.5.4.16). Catalysed by GTP cyclohydrolase IA: folE.
3) 2,5-Diaminopyrimidine nucleoside triphosphate <=> 2,5-Diamino-6-(5'-triphosphoryl-3',4'-trihydroxy-2'-oxopentyl)-amino-4-oxopyrimidine (R05048, EC 3.5.4.16). Catalysed by GTP cyclohydrolase IA: folE.
4) 2,5-Diamino-6-(5'-triphosphoryl-3',4'-trihydroxy-2'-oxopentyl)-amino-4-oxopyrimidine => 7,8-Dihydroneopterin 3'-triphosphate. 7,8-Dihydroneopterin 3'-triphosphate + H2O <=> 2,5-Diamino-6-(5'-triphosphoryl-3',4'-trihydroxy-2'-oxopentyl)-amino-4-oxopyrimidine (R04639, EC 3.5.4.16). Catalysed by GTP cyclohydrolase IA: folE.
5) 7,8-Dihydroneopterin 3'-triphosphate => Dihydroneopterin phosphate. Reaction R04638. No gene is listed for this step.
6) Dihydroneopterin phosphate => 7,8-Dihydroneopterin. Reaction R04621. No gene is listed for this step.
7) 7,8-Dihydroneopterin => 6-(Hydroxymethyl)-7,8-dihydropterin. 7,8-Dihydroneopterin <=> Glycolaldehyde + 6-(Hydroxymethyl)-7,8-dihydropterin (R03504, EC 4.1.2.25). Catalysed by 7,8-dihydroneopterin aldolase/epimerase/oxygenase: folB (ABWH87_09420).
8) 6-(Hydroxymethyl)-7,8-dihydropterin => 6-Hydroxymethyl-7,8-dihydropterin diphosphate. ATP + 6-(Hydroxymethyl)-7,8-dihydropterin <=> AMP + 6-Hydroxymethyl-7,8-dihydropterin diphosphate (R03503, EC 2.7.6.3). Catalysed by 2-amino-4-hydroxy-6-hydroxymethyldihydropteridine diphosphokinase: folK (ABWH87_09415).
9) From the product of step 7: 6-(Hydroxymethyl)-7,8-dihydropterin => Dihydropteroate. 6-(Hydroxymethyl)-7,8-dihydropterin + 4-Aminobenzoate <=> Dihydropteroate + H2O (R03066, EC 2.5.1.15). Catalysed by dihydropteroate synthase: folP (ABWH87_09425).
10) From the product of step 8: 6-Hydroxymethyl-7,8-dihydropterin diphosphate => Dihydropteroate. 6-Hydroxymethyl-7,8-dihydropterin diphosphate + 4-Aminobenzoate <=> Diphosphate + Dihydropteroate (R03067, EC 2.5.1.15). Catalysed by dihydropteroate synthase: folP.
11) Dihydropteroate => Dihydrofolate. ATP + Dihydropteroate + L-Glutamate <=> ADP + Orthophosphate + Dihydrofolate (R02237, EC 6.3.2.12, 6.3.2.17). Catalysed by dihydrofolate synthase / folylpolyglutamate synthase: ABWH87_00060.
12) Dihydrofolate <=> Tetrahydrofolate. Tetrahydrofolate + NAD+ <=> Dihydrofolate + NADH + H+ (R00936, EC 1.5.1.3). Catalysed by dihydrofolate reductase: ABWH87_12015. Alternatively: Tetrahydrofolate + NADP+ <=> Dihydrofolate + NADPH + H+ (R00939, EC 1.5.1.3). Catalysed by dihydrofolate reductase: ABWH87_12015.

Further reactions:
GTP => 2,5-Diamino-6-(5-phospho-D-ribosylamino)pyrimidin-4(3H)-one. GTP + 4 H2O <=> Formate + 2,5-Diamino-6-(5-phospho-D-ribosylamino)pyrimidin-4(3H)-one + 2 Orthophosphate (R00425, EC 3.5.4.25). Catalysed by 3,4-dihydroxy 2-butanone 4-phosphate synthase / GTP cyclohydrolase II: ribB (ABWH87_03550).
7,8-Dihydroneopterin => 7,8-Dihydroxanthopterin. 7,8-Dihydroneopterin + Oxygen <=> 7,8-Dihydroxanthopterin + Formate + Glycolaldehyde (R11037, EC 1.13.11.81). Catalysed by 7,8-dihydroneopterin aldolase/epimerase/oxygenase: folB.
7,8-Dihydroneopterin <=> 7,8-Dihydromonapterin (R11073, EC 5.1.99.8). Catalysed by 7,8-dihydroneopterin aldolase/epimerase/oxygenase: folB.
Dihydrofolate <=> Folate. Dihydrofolate + NAD+ <=> Folate + NADH + H+ (R02235, EC 1.5.1.3). Catalysed by dihydrofolate reductase: ABWH87_12015.
Folate => Tetrahydrofolate. Tetrahydrofolate + 2 NAD+ <=> Folate + 2 NADH + 2 H+ (R00937, EC 1.5.1.3). Catalysed by dihydrofolate reductase: ABWH87_12015.
Tetrahydrofolate <=> THF-L-glutamate. ATP + Tetrahydrofolate + L-Glutamate <=> ADP + Orthophosphate + THF-L-glutamate (R00942, EC 6.3.2.17). Catalysed by dihydrofolate synthase / folylpolyglutamate synthase: ABWH87_00060.
Folate => Tetrahydrofolate. Tetrahydrofolate + 2 NADP+ <=> Folate + 2 NADPH + 2 H+ (R00940, EC 1.5.1.3). Catalysed by dihydrofolate reductase: ABWH87_12015.
Dihydrofolate <=> Folate. Dihydrofolate + NADP+ <=> Folate + NADPH + H+ (R02236, EC 1.5.1.3). Catalysed by dihydrofolate reductase: ABWH87_12015.
Tetrahydrobiopterin => 4a-Hydroxytetrahydrobiopterin. L-Phenylalanine + Tetrahydrobiopterin + Oxygen <=> L-Tyrosine + 4a-Hydroxytetrahydrobiopterin (R07211, EC 1.14.16.1). Catalysed by phenylalanine-4-hydroxylase: phhA (ABWH87_00200).
4a-Hydroxytetrahydrobiopterin => Dihydrobiopterin. 4a-Hydroxytetrahydrobiopterin <=> Dihydrobiopterin + H2O (R04734, EC 4.2.1.96). Catalysed by 4a-hydroxytetrahydrobiopterin dehydratase: ABWH87_16730.
7,8-Dihydrobiopterin => Tetrahydrobiopterin. Tetrahydrobiopterin + NADP+ <=> 7,8-Dihydrobiopterin + NADPH + H+ (R11765, EC 1.5.1.3). Catalysed by dihydrofolate reductase: ABWH87_12015.
Molybdoenzyme molybdenum cofactor => Guanylyl molybdenum cofactor. Molybdoenzyme molybdenum cofactor + GTP <=> Guanylyl molybdenum cofactor + Diphosphate (R11581, EC 2.7.7.77). Catalysed by molybdenum cofactor guanylyltransferase: mobA (ABWH87_09685).
Molybdoenzyme molybdenum cofactor => Cytidylyl molybdenum cofactor. Molybdoenzyme molybdenum cofactor + CTP <=> Cytidylyl molybdenum cofactor + Diphosphate (R11582, EC 2.7.7.76). Catalysed by molybdenum cofactor cytidylyltransferase: ABWH87_00540.
THF-polyglutamate <=> THF-polyglutamate. ATP + THF-polyglutamate(n) + L-Glutamate <=> ADP + Orthophosphate + THF-polyglutamate(n+1) (R04241, EC 6.3.2.17). Catalysed by dihydrofolate synthase / folylpolyglutamate synthase: ABWH87_00060.

Modules complete in this genome:
Molybdenum cofactor biosynthesis, GTP => molybdenum cofactor (M00880)
